Organism: Methanolobus profundi. Proteins placed by automatic annotation (unreviewed entries).

Sub-pathway: AMP from ADP
Step 1 of 1: adenylate kinase (EC 2.7.4.3). Genes: adk (SAMN04488696_2569, A0A1I4U540)
  AMP + ATP = 2 ADP [RHEA:12973]

Pathway: AMP biosynthesis via salvage pathway (purine metabolism) in Methanolobus profundi.
